Organism: Oropetium thomaeum
Source: MapMan bin assignment (PLAZA 5.0)

Genes assigned to this bin (1):
- Ot_Chr4_g25854

MapMan bin: Lipid metabolism > glycerolipid biosynthesis > phosphatidylethanolamine > mitochondrial phosphatidylserine decarboxylation pathway > membrane juxtaposition-dependent route > MICOS complex > component Mic10
Identifier: 5.2.4.3.2.1.2
Parent bin: Lipid metabolism > glycerolipid biosynthesis > phosphatidylethanolamine > mitochondrial phosphatidylserine decarboxylation pathway > membrane juxtaposition-dependent route > MICOS complex
